Pathway: Non-homologous end-joining - Hyphomicrobium nitrativorans
KEGG pathway hni03450
Organism: Hyphomicrobium nitrativorans (Prokaryotes > Bacteria > Alphaproteobacteria > Hyphomicrobium)
Genes are placed on KEGG's reference pathway by orthology. The organism may not use every step.
Class: Genetic Information Processing > Replication and repair

Genes
W911_06875: Ku family containing protein [K10979]
W911_06870: DNA polymerase [K01971; EC 6.5.1.1]
